Pathway: Porphyrin metabolism - Kaustia mangrovi
KEGG pathway kmn00860
Organism: Kaustia mangrovi (Prokaryotes > Bacteria > Alphaproteobacteria > Kaustia)
Derived from the reference map by orthology, which does not show that the pathway is active here.
Class: Metabolism > Metabolism of cofactors and vitamins

Porphyrins are a group of chemical compounds with the backbone ring structure consisting of four linked pyrrole units. Metal complexes of porphyrins, as well as those of corrinoids with the one-carbon shorter ring structure, play important biological roles. They include iron-containing heme, magnesium-containing chlorophyll, nickel-containing coenzyme F430 and cobalt-containing cobamide (such as vitamin B12 coenzyme) as shown in this map.

Cobalamin biosynthesis, anaerobic, uroporphyrinogen III => sirohydrochlorin => cobyrinate a,c-diamide (module M00924, partly present)
(1) Uroporphyrinogen III => Precorrin 2. 2 S-Adenosyl-L-methionine + Uroporphyrinogen III <=> 2 S-Adenosyl-L-homocysteine + Precorrin 2 (R03194, EC 2.1.1.107). Catalysed by uroporphyrin-III C-methyltransferase / precorrin-2 dehydrogenase / sirohydrochlorin ferrochelatase: HW532_21335; uroporphyrin-III C-methyltransferase: cobA (HW532_17725), HW532_21330.
(2) Precorrin 2 => Sirohydrochlorin. Precorrin 2 + NAD+ <=> Sirohydrochlorin + NADH + H+ (R03947, EC 1.3.1.76). Catalysed by uroporphyrin-III C-methyltransferase / precorrin-2 dehydrogenase / sirohydrochlorin ferrochelatase: HW532_21335.
(3) Sirohydrochlorin => Cobalt-sirohydrochlorin. Sirohydrochlorin + Cobalt ion <=> Cobalt-sirohydrochlorin + 2 H+ (R05807, EC 4.99.1.3). Catalysed by sirohydrochlorin cobaltochelatase: HW532_17765.
(4) Cobalt-sirohydrochlorin => Cobalt-factor III. Cobalt-sirohydrochlorin + S-Adenosyl-L-methionine <=> Cobalt-factor III + S-Adenosyl-L-homocysteine (R05808, EC 2.1.1.151). Catalysed by precorrin-2/cobalt-factor-2 C20-methyltransferase: cobI (HW532_17750).
(5) Cobalt-factor III => Cobalt-precorrin 4. S-Adenosyl-L-methionine + Cobalt-factor III + Reduced acceptor <=> S-Adenosyl-L-homocysteine + Cobalt-precorrin 4 + Acceptor (R11580, EC 2.1.1.272). Catalysed by cobalt-precorrin 5A hydrolase / cobalt-factor III methyltransferase / precorrin-3B C17-methyltransferase: cobJ (HW532_17745).
(6) Cobalt-precorrin 4 => Cobalt-precorrin 5A. Cobalt-precorrin 4 + S-Adenosyl-L-methionine <=> Cobalt-precorrin 5A + S-Adenosyl-L-homocysteine (R05810, EC 2.1.1.271). Catalysed by precorrin-4/cobalt-precorrin-4 C11-methyltransferase: cobM (HW532_17740).
(7) Cobalt-precorrin 5A => Cobalt-precorrin 5B. Cobalt-precorrin 5A + H2O <=> Cobalt-precorrin 5B + Acetaldehyde (R07772, EC 3.7.1.12). Catalysed by cobalt-precorrin 5A hydrolase / cobalt-factor III methyltransferase / precorrin-3B C17-methyltransferase: cobJ.
(8) Cobalt-precorrin 5B => Cobalt-precorrin 6. Cobalt-precorrin 5B + S-Adenosyl-L-methionine <=> Cobalt-precorrin 6 + S-Adenosyl-L-homocysteine (R07773, EC 2.1.1.195). Catalysed by cobalt-precorrin-5B (C1)-methyltransferase: HW532_17730.
(9) Cobalt-precorrin 6 => Cobalt-dihydro-precorrin 6. Cobalt-precorrin 6 + NADH + H+ <=> Cobalt-dihydro-precorrin 6 + NAD+ (R05812, EC 1.3.1.106). Catalysed by precorrin-6A/cobalt-precorrin-6A reductase: HW532_17735.
(10) Cobalt-dihydro-precorrin 6 => Cobalt-precorrin 7. Cobalt-dihydro-precorrin 6 + S-Adenosyl-L-methionine <=> Cobalt-precorrin 7 + S-Adenosyl-L-homocysteine + CO2 (R07774, EC 2.1.1.196). Catalysed by precorrin-6B C5,15-methyltransferase / cobalt-precorrin-6B C5,C15-methyltransferase: cbiE (HW532_17755).
(11) Cobalt-precorrin 7 => Cobalt-precorrin 8. Cobalt-precorrin 7 + S-Adenosyl-L-methionine <=> Cobalt-precorrin 8 + S-Adenosyl-L-homocysteine (R07775, EC 2.1.1.289). Catalysed by precorrin-6B C5,15-methyltransferase / cobalt-precorrin-6B C5,C15-methyltransferase: cbiE.
(12) Cobalt-precorrin 8 <=> Cobyrinate (R05814, EC 5.4.99.60). Catalysed by precorrin-8X/cobalt-precorrin-8 methylmutase: HW532_17760.
(13) Cobyrinate => Cob(II)yrinate a,c diamide. Cobyrinate + 2 L-Glutamine + 2 ATP + 2 H2O <=> Cob(II)yrinate a,c diamide + 2 L-Glutamate + 2 ADP + 2 Orthophosphate (R05815, EC 6.3.5.11). Catalysed by cobyrinic acid a,c-diamide synthase: HW532_17720.

Heme biosynthesis, plants and bacteria, glutamate => heme (module M00121, partly present)
(1) L-Glutamate => L-Glutamyl-tRNA(Glu). tRNA(Glu) + L-Glutamate + ATP <=> L-Glutamyl-tRNA(Glu) + Diphosphate + AMP (R05578, EC 6.1.1.17). Catalysed by glutamyl-tRNA synthetase: HW532_20250.
(2) L-Glutamyl-tRNA(Glu) => (S)-4-Amino-5-oxopentanoate. Reaction R04109. No gene is listed for this step.
(3) (S)-4-Amino-5-oxopentanoate => 5-Aminolevulinate. 5-Aminolevulinate <=> (S)-4-Amino-5-oxopentanoate (R02272, EC 5.4.3.8). Catalysed by glutamate-1-semialdehyde 2,1-aminomutase: HW532_07195.
(4) 5-Aminolevulinate => Porphobilinogen. 2 5-Aminolevulinate <=> Porphobilinogen + 2 H2O (R00036, EC 4.2.1.24). Catalysed by porphobilinogen synthase: hemB (HW532_20670).
(5) Porphobilinogen => Hydroxymethylbilane. 4 Porphobilinogen + H2O <=> Hydroxymethylbilane + 4 Ammonia (R00084, EC 2.5.1.61). Catalysed by hydroxymethylbilane synthase: hemC (HW532_05710).
(6) Hydroxymethylbilane => Uroporphyrinogen III. Hydroxymethylbilane <=> Uroporphyrinogen III + H2O (R03165, EC 4.2.1.75). Catalysed by uroporphyrinogen-III synthase: HW532_05715.
(7) Uroporphyrinogen III => Coproporphyrinogen III. Uroporphyrinogen III <=> Coproporphyrinogen III + 4 CO2 (R03197, EC 4.1.1.37). Catalysed by uroporphyrinogen decarboxylase: HW532_12020.
(8) Coproporphyrinogen III => Protoporphyrinogen IX. Coproporphyrinogen III + Oxygen <=> Protoporphyrinogen IX + 2 CO2 + 2 H2O (R03220, EC 1.3.3.3). Catalysed by coproporphyrinogen III oxidase: hemF (HW532_17325). Alternatively: Coproporphyrinogen III + 2 S-Adenosyl-L-methionine <=> Protoporphyrinogen IX + 2 CO2 + 2 L-Methionine + 2 5'-Deoxyadenosine (R06895, EC 1.3.98.3). Catalysed by oxygen-independent coproporphyrinogen III oxidase: hemN (HW532_08015).
(9) Protoporphyrinogen IX => Protoporphyrin. Protoporphyrinogen IX + 3 Acceptor <=> Protoporphyrin + 3 Reduced acceptor (R12605, EC 1.3.99.-). Catalysed by protoporphyrinogen IX oxidase: hemJ (HW532_12015).
(10) Protoporphyrin => Heme. Protoporphyrin + Fe2+ <=> Heme + 2 H+ (R00310, EC 4.98.1.1). Catalysed by protoporphyrin/coproporphyrin ferrochelatase: HW532_05515.

Cobalamin biosynthesis, aerobic, uroporphyrinogen III => precorrin 2 => cobyrinate a,c-diamide (module M00925, partly present)
(1) Uroporphyrinogen III => Precorrin 2. Reaction R03194 (HW532_21335, cobA, HW532_21330), as in step 1 of module M00924.
(2) Precorrin 2 => Precorrin 3A. S-Adenosyl-L-methionine + Precorrin 2 <=> S-Adenosyl-L-homocysteine + Precorrin 3A + H+ (R03948, EC 2.1.1.130). Catalysed by precorrin-2/cobalt-factor-2 C20-methyltransferase: cobI.
(3) Precorrin 3A => Precorrin 3B. Reaction R05217. No gene is listed for this step.
(4) Precorrin 3B => Precorrin 4. S-Adenosyl-L-methionine + Precorrin 3B <=> S-Adenosyl-L-homocysteine + Precorrin 4 (R05180, EC 2.1.1.131). Catalysed by cobalt-precorrin 5A hydrolase / cobalt-factor III methyltransferase / precorrin-3B C17-methyltransferase: cobJ.
(5) Precorrin 4 => Precorrin 5. S-Adenosyl-L-methionine + Precorrin 4 <=> S-Adenosyl-L-homocysteine + Precorrin 5 (R05181, EC 2.1.1.133). Catalysed by precorrin-4/cobalt-precorrin-4 C11-methyltransferase: cobM.
(6) Precorrin 5 => Precorrin 6X. Reaction R05219. No gene is listed for this step.
(7) Precorrin 6X => Precorrin 6Y. Precorrin 6Y + NADP+ <=> Precorrin 6X + NADPH + H+ (R05150, EC 1.3.1.54). Catalysed by precorrin-6A/cobalt-precorrin-6A reductase: HW532_17735.
(8) Precorrin 6Y => Precorrin 8X. 2 S-Adenosyl-L-methionine + Precorrin 6Y <=> 2 S-Adenosyl-L-homocysteine + Precorrin 8X + CO2 (R05149, EC 2.1.1.132). Catalysed by precorrin-6B C5,15-methyltransferase / cobalt-precorrin-6B C5,C15-methyltransferase: cbiE.
(9) Precorrin 8X <=> Hydrogenobyrinate (R05177, EC 5.4.99.61). Catalysed by precorrin-8X/cobalt-precorrin-8 methylmutase: HW532_17760.
(10) Hydrogenobyrinate => Hydrogenobyrinate a,c diamide. Hydrogenobyrinate + 2 L-Glutamine + 2 ATP + 2 H2O <=> Hydrogenobyrinate a,c diamide + 2 Orthophosphate + 2 L-Glutamate + 2 ADP (R05224, EC 6.3.5.9). Catalysed by cobyrinic acid a,c-diamide synthase: HW532_17720.
(11) Hydrogenobyrinate a,c diamide => Cob(II)yrinate a,c diamide. Hydrogenobyrinate a,c diamide + Cobalt ion + ATP + H2O <=> Cob(II)yrinate a,c diamide + Orthophosphate + ADP + H+ (R05227, EC 6.6.1.2). Catalysed by cobaltochelatase CobN: cobN (HW532_17780); cobaltochelatase CobS: cobS (HW532_06765); cobaltochelatase CobT: cobT (HW532_06770).

Cobalamin biosynthesis, cobyrinate a,c-diamide => cobalamin (module M00122, partly present)
(1) Cob(II)yrinate a,c diamide => Adenosyl cobyrinate a,c diamide. 2 ATP + 2 Cob(II)yrinate a,c diamide + [Reduced NADPH---hemoprotein reductase] <=> 2 Triphosphate + 2 Adenosyl cobyrinate a,c diamide + [Oxidized NADPH---hemoprotein reductase] (R12184, EC 2.5.1.17). Catalysed by cob(I)alamin adenosyltransferase: HW532_06105; cob(I)alamin adenosyltransferase: cobO (HW532_17775).
(2) Adenosyl cobyrinate a,c diamide => Adenosyl cobyrinate hexaamide. Reaction R05225. No gene is listed for this step.
(3) Adenosyl cobyrinate hexaamide => Adenosyl cobinamide. ATP + Adenosyl cobyrinate hexaamide + (R)-1-Aminopropan-2-ol <=> ADP + Orthophosphate + Adenosyl cobinamide (R07302, EC 6.3.1.10). Catalysed by cobalamin biosynthesis protein CobC: HW532_17710; adenosylcobinamide-phosphate synthase: cobD (HW532_17705).
(4) Adenosyl cobinamide => Adenosyl cobinamide phosphate. Adenosyl cobinamide + ATP <=> Adenosyl cobinamide phosphate + ADP (R05221, EC 2.7.1.156). Catalysed by adenosylcobinamide kinase / adenosylcobinamide-phosphate guanylyltransferase: cobU (HW532_17700). Alternatively: Adenosyl cobinamide + GTP <=> Adenosyl cobinamide phosphate + GDP (R06558, EC 2.7.1.156). Catalysed by adenosylcobinamide kinase / adenosylcobinamide-phosphate guanylyltransferase: cobU.
Alternative to steps 3-4: Adenosyl cobyrinate hexaamide => Adenosyl cobinamide phosphate. Adenosyl cobyrinate hexaamide + D-1-Aminopropan-2-ol O-phosphate + ATP <=> Adenosyl cobinamide phosphate + ADP + Orthophosphate (R06529, EC 6.3.1.10). Catalysed by cobalamin biosynthesis protein CobC: HW532_17710; adenosylcobinamide-phosphate synthase: cobD.
(5) Adenosyl cobinamide phosphate => Adenosine-GDP-cobinamide. Adenosyl cobinamide phosphate + GTP <=> Adenosine-GDP-cobinamide + Diphosphate (R05222, EC 2.7.7.62). Catalysed by adenosylcobinamide kinase / adenosylcobinamide-phosphate guanylyltransferase: cobU.
(6) New starting compound: Dimethylbenzimidazole => N1-(5-Phospho-alpha-D-ribosyl)-5,6-dimethylbenzimidazole. Nicotinate D-ribonucleotide + Dimethylbenzimidazole <=> Nicotinate + N1-(5-Phospho-alpha-D-ribosyl)-5,6-dimethylbenzimidazole + H+ (R04148, EC 2.4.2.21). Catalysed by nicotinate-nucleotide--dimethylbenzimidazole phosphoribosyltransferase: cobT (HW532_03835).
(7) N1-(5-Phospho-alpha-D-ribosyl)-5,6-dimethylbenzimidazole => alpha-Ribazole. Reaction R04594. No gene is listed for this step.
(8) Adenosine-GDP-cobinamide + alpha-Ribazole => Cobamide coenzyme. Cobamide coenzyme + GMP <=> Adenosine-GDP-cobinamide + alpha-Ribazole (R05223, EC 2.7.8.26). Catalysed by adenosylcobinamide-GDP ribazoletransferase: cobS (HW532_03840).

Further reactions
Coproporphyrin III => Fe-coproporphyrin III. Fe-coproporphyrin III + 2 H+ <=> Coproporphyrin III + Fe2+ (R11329, EC 4.99.1.9). Catalysed by protoporphyrin/coproporphyrin ferrochelatase: HW532_05515.
Glycine => 5-Aminolevulinate. Succinyl-CoA + Glycine <=> 5-Aminolevulinate + CoA + CO2 (R00830, EC 2.3.1.37). Catalysed by 5-aminolevulinate synthase: hemA (HW532_20725).
Sirohydrochlorin => Siroheme. Siroheme + 2 H+ <=> Fe2+ + Sirohydrochlorin (R02864, EC 4.99.1.4). Catalysed by uroporphyrin-III C-methyltransferase / precorrin-2 dehydrogenase / sirohydrochlorin ferrochelatase: HW532_21335.
Cob(I)yrinate a,c diamide => Adenosyl cobyrinate a,c diamide. Cob(I)yrinate a,c diamide + ATP <=> Adenosyl cobyrinate a,c diamide + Triphosphate (R05220, EC 2.5.1.17). Catalysed by cob(I)alamin adenosyltransferase: HW532_06105; cob(I)alamin adenosyltransferase: cobO.
Uroporphyrinogen I => Coproporphyrinogen I. Uroporphyrinogen I <=> Coproporphyrinogen I + 4 CO2 (R04972, EC 4.1.1.37). Catalysed by uroporphyrinogen decarboxylase: HW532_12020.
Fe2+ => Fe3+. Oxygen + 4 Fe2+ + 4 H+ <=> 4 Fe3+ + 2 H2O (R00078, EC 1.16.3.1). Catalysed by bacterioferritin: bfr (HW532_00245).
Heme => Heme O. Heme + H2O + trans,trans-Farnesyl diphosphate <=> Heme O + Diphosphate (R07411, EC 2.5.1.141). Catalysed by heme o synthase: HW532_05120.
Heme O => Heme A. Heme O + H2O + 2 Acceptor <=> Heme A + 2 Reduced acceptor (R07412, EC 1.17.99.9). Catalysed by heme a synthase: HW532_21140.
Heme => Biliverdin-IX-delta + Fe2+. Heme + 3 Reduced acceptor + 3 Oxygen <=> Biliverdin-IX-delta + CO + Fe2+ + 3 Acceptor + 3 H2O (R11816, EC 1.14.99.58). Catalysed by heme oxygenase (biliverdin-IX-beta and delta-forming): HW532_13095; heme oxygenase (biliverdin-IX-beta and delta-forming): HW532_07410.
Heme => Biliverdin-IX-beta + Fe2+. Heme + 3 Reduced acceptor + 3 Oxygen <=> Biliverdin-IX-beta + CO + Fe2+ + 3 Acceptor + 3 H2O (R11817, EC 1.14.99.58). Catalysed by heme oxygenase (biliverdin-IX-beta and delta-forming): HW532_13095; heme oxygenase (biliverdin-IX-beta and delta-forming): HW532_07410.
Cob(I)alamin => Cobamide coenzyme. ATP + Cob(I)alamin <=> Triphosphate + Cobamide coenzyme (R01492, EC 2.5.1.17). Catalysed by cob(I)alamin adenosyltransferase: HW532_06105; cob(I)alamin adenosyltransferase: cobO.
Cobinamide => Adenosyl cobinamide. ATP + Cobinamide <=> Triphosphate + Adenosyl cobinamide (R07268, EC 2.5.1.17). Catalysed by cob(I)alamin adenosyltransferase: HW532_06105; cob(I)alamin adenosyltransferase: cobO.

Compounds on the reference map, across all species
L-Glutamate; Heme; Glycine; L-Threonine; Cobamide coenzyme; 5-Aminolevulinate; Bilirubin; Biliverdin; Cytochrome c; Cob(II)alamin; Siroheme; Cob(I)alamin; Porphobilinogen; Aquacob(III)alamin; Hydroxymethylbilane; Uroporphyrinogen III; Protoporphyrinogen IX; Hemoglobin; Chlorophyllide; Protoporphyrin; Precorrin 2; Uroporphyrin III; 4,5-Dioxopentanoate; Cyanocobalamin; Protochlorophyllide; L-Glutamyl-tRNA(Glu); Transferrin[Fe(II)]2; Dimethylbenzimidazole; Transferrin[Fe(III)]2; (R)-1-Aminopropan-2-ol; Coproporphyrinogen III; Aminoimidazole ribotide; Magnesium protoporphyrin; (S)-4-Amino-5-oxopentanoate; D-1-Aminopropan-2-ol O-phosphate; Magnesium protoporphyrin monomethyl ester; N1-(5-Phospho-alpha-D-ribosyl)-5,6-dimethylbenzimidazole; Chlorophyll a; Chlorophyll b; Uroporphyrinogen I; Uroporphyrin I; Coproporphyrinogen I; Coproporphyrin I; Coproporphyrin III; Precorrin 3A; Cobyrinate; Cobinamide; alpha-Ribazole; Coenzyme F430; Sirohydrochlorin; Apoferritin; Apotransferrin; Oxyhemoglobin; Myoglobin; Cytochrome a; Catalase; Peroxidase; (3Z)-Phycocyanobilin; Bilirubin beta-diglucuronide; L-Urobilinogen; I-Urobilinogen; D-Urobilinogen; L-Urobilin; Urobilin; D-Urobilin; Pheophytin a; Bacteriopheophytin; (3Z)-Phycoerythrobilin; (3Z)-Phytochromobilin; Precorrin 6Y; Precorrin 6X; Hydrogenobyrinate; Precorrin 3B; Precorrin 4; Precorrin 8X; Precorrin 5; Hydrogenobyrinate a,c diamide; Cob(II)yrinate a,c diamide; Cob(I)yrinate a,c diamide; Adenosyl cobyrinate a,c diamide; Adenosyl cobyrinate hexaamide; Adenosyl cobinamide; Adenosyl cobinamide phosphate; Adenosine-GDP-cobinamide; Bacteriochlorophyll a; Bacteriochlorophyll b; Cobalt-sirohydrochlorin; Cobalt-precorrin 4; Cobalt-precorrin 6; Cobalt-dihydro-precorrin 6; Cobalt-precorrin 8; 15,16-Dihydrobiliverdin; 13(1)-Hydroxy-magnesium-protoporphyrin IX 13-monomethyl ester; 13(1)-Oxo-magnesium-protoporphyrin IX 13-monomethyl ester; Divinylprotochlorophyllide; Divinyl chlorophyllide a; Divinylchlorophyll a; Zn-Bacteriochlorophyll a; L-Threonine O-3-phosphate; Fe2+; Fe3+; Heme A; Heme O; Cobalt-precorrin 5A; Cobalt-precorrin 5B; Cobalt-precorrin 7; 7(1)-Hydroxychlorophyllide a; Chlorophyllide b; Cobalt-factor III; Pheophorbide a; Red chlorophyll catabolite; Pyropheophorbide a; Primary fluorescent chlorophyll catabolite; 7(1)-Hydroxychlorophyll a; 3-Vinylbacteriochlorophyllide a; 3-Hydroxyethylbacteriochlorophyllide a; 3-Hydroxyethylchlorophyllide a; Bacteriochlorophyllide a; Bacteriochlorophyllide b; 8-Ethyl-12-methyl-3-vinylbacteriochlorophyllide d; Bacteriochlorophyllide d; Bacteriochlorophyllide c; Bacteriochlorophyll d; Bacteriochlorophyll c; Ferritin; 5-Oxo-delta-bilirubin; Geranylgeranyl bacteriochlorophyllide a; Fe-coproporphyrin III; 8,12-Diethyl-3-vinylbacteriochlorophyllide d; 12-Ethyl-8-propyl-3-vinylbacteriochlorophyllide d; 12-Ethyl-8-isobutyl-3-vinylbacteriochlorophyllide d; 8-Ethyl-12-methylbacteriochlorophyllide d; 8,12-Diethylbacteriochlorophyllide d; 12-Ethyl-8-propylbacteriochlorophyllide d; 12-Ethyl-8-isobutylbacteriochlorophyllide d; Geranylgeranyl bacteriochlorophyllide b; Nickel-sirohydrochlorin; Nickel-sirohydrochlorin a,c-diamide; 15,17(3)-Seco-F430-17(3)-acid; Bacteriochlorophyllide e; Biliverdin-IX-delta; Biliverdin-IX-beta; 5-Hydroxybenzimidazole; 12,18-Didecarboxysiroheme; Dihydro-heme d1; Heme d1; 5-Methoxybenzimidazole; 5-Methoxy-6-methylbenzimidazole

Related pathways
Purine metabolism; Alanine, aspartate and glutamate metabolism; Glycine, serine and threonine metabolism; Riboflavin metabolism
